MapMan bin: Protein modification > acetylation > NatC N-terminal acetylase complex
Species: Glycine max
Database: MapMan bin assignment (MapMan store resource 533)
Identifier: 18.2.3
Parent bin: Protein modification > acetylation
Child terms with annotated genes: Protein modification > acetylation > NatC N-terminal acetylase complex > catalytic component NAA30 (2); Protein modification > acetylation > NatC N-terminal acetylase complex > auxiliary component NAA35 (2); Protein modification > acetylation > NatC N-terminal acetylase complex > auxiliary component NAA38 (1)

Protein modification > acetylation > NatC N-terminal acetylase complex > catalytic component NAA30 (2):
- glyma.08g257200
- LOC100806790 (N-alpha-acetyltransferase MAK3)

Protein modification > acetylation > NatC N-terminal acetylase complex > auxiliary component NAA35 (2):
- LOC100815769 (N-alpha-acetyltransferase 35, NatC auxiliary subunit)
- LOC100781652 (N-alpha-acetyltransferase 35, NatC auxiliary subunit)

Protein modification > acetylation > NatC N-terminal acetylase complex > auxiliary component NAA38 (1):
LOC100792908
